Glutathione biosynthesis in Bambusicola thoracicus

Class: Sulfur metabolism. Proteins placed by automatic annotation (unreviewed entries).

Sub-pathway: glutathione from L-cysteine and L-glutamate
Step 1 of 2: glutamate--cysteine ligase (EC 6.3.2.2). Genes: CIB84_008178 (A0A2P4SVC2)
  L-cysteine + L-glutamate + ATP = gamma-L-glutamyl-L-cysteine + ADP + phosphate + H(+) [RHEA:13285]
Step 2 of 2: glutathione synthase (EC 6.3.2.3). Genes: CIB84_005657 (A0A2P4T2K4)
  gamma-L-glutamyl-L-cysteine + glycine + ATP = glutathione + ADP + phosphate + H(+) [RHEA:13557]
  gamma-L-glutamyl-(2S)-2-aminobutanoate + glycine + ATP = ophthalmate + ADP + phosphate + H(+) [RHEA:72075]
